L-arginine degradation via ADI pathway in Streptomyces hundungensis

Class: Amino-acid degradation. Proteins placed by automatic annotation (unreviewed entries).

Sub-pathway: carbamoyl phosphate from L-arginine
Step 1 of 2: arginine deiminase (EC 3.5.3.6). Genes: arcA (DWB77_01877, A0A387H8V3)
  L-arginine + H2O = L-citrulline + NH4(+) [RHEA:19597]
